Fatty acid activation in Corynebacterium ciconiae DSM 44920
Subsystem of EMBL GEMs Corynebacterium ciconiae DSM 44920, a genome-scale metabolic model of Corynebacterium ciconiae DSM 44920. It holds 3 reactions and 4 genes.
The model file names no subsystems; reactions are grouped by the subsystem or pathway that their identifiers have in BiGG, VMH, KEGG or MetaCyc, so a group may be only a fragment of its pathway.

- ATP + CoA + Hexadecanoate (n-C16:0) -> AMP + Palmitoyl-CoA (n-C16:0CoA) + Diphosphate in the cytosol. Fatty acid  CoA ligase  hexadecanoate (EC 6.2.1.3), encoded by WP_018018992.1 or WP_018019020.1 or WP_018019207.1 or WP_018019473.1.
- ATP + CoA + Hexadecenoate (n-C16:1) -> AMP + Hexadecenoyl-CoA (n-C16:1CoA) + Diphosphate in the cytosol. Fatty acid  CoA ligase  hexadecenoate, encoded by WP_018019020.1 or WP_018019207.1 or WP_018019473.1.
- ATP + CoA + Octadecenoate (n-C18:1) -> AMP + Octadecenoyl-CoA (n-C18:1CoA) + Diphosphate in the cytosol. Fatty acid  CoA ligase  octadecenoate, encoded by WP_018019020.1 or WP_018019207.1 or WP_018019473.1.

Genes: WP_018018992.1, WP_018019020.1, WP_018019207.1, WP_018019473.1